A KEGG organism pathway
Organism: Candidatus Andeanibacterium colombiense (Prokaryotes > Bacteria > Alphaproteobacteria > Andeanibacterium)
Derived from the reference map by orthology, which does not show that the pathway is active here.

[Reaction sequence 1 (genes listed for only part of it)]
(1) Geranylgeranyl diphosphate => Prephytoene diphosphate. 2 Geranylgeranyl diphosphate <=> Diphosphate + Prephytoene diphosphate (R02065, EC 2.5.1.32). Catalysed by 15-cis-phytoene synthase: P0Y56_06715.
(2) Prephytoene diphosphate => 15-cis-Phytoene. Prephytoene diphosphate <=> Diphosphate + 15-cis-Phytoene (R04218, EC 2.5.1.32). Catalysed by 15-cis-phytoene synthase: P0Y56_06715.
(3) 15-cis-Phytoene => 15,9'-dicis-Phytofluene. Reaction R09653. No gene is listed for this step.
(4) 15,9'-dicis-Phytofluene => 9,15,9'-tricis-zeta-Carotene. Reaction R09654. No gene is listed for this step.
(5) 9,15,9'-tricis-zeta-Carotene => 9,9'-dicis-zeta-Carotene. Reaction R09655. No gene is listed for this step.
(6) 9,9'-dicis-zeta-Carotene => 7,9,9'-tricis-Neurosporene. Reaction R09656. No gene is listed for this step.
(7) 7,9,9'-tricis-Neurosporene => 7,9,7',9'-tetracis-Lycopene. Reaction R09658. No gene is listed for this step.
(8) 7,9,7',9'-tetracis-Lycopene => Lycopene. Reaction R07512. No gene is listed for this step.
(9) From the product of step 2: 15-cis-Phytoene => all-trans-Phytofluene. 15-cis-Phytoene + Acceptor <=> all-trans-Phytofluene + Reduced acceptor (R09692, EC 1.3.99.28, 1.3.99.29, 1.3.99.31). Catalysed by phytoene desaturase: P0Y56_06700.
(10) all-trans-Phytofluene => all-trans-zeta-Carotene. all-trans-Phytofluene + Acceptor <=> all-trans-zeta-Carotene + Reduced acceptor (R04787, EC 1.3.99.28, 1.3.99.29, 1.3.99.31). Catalysed by phytoene desaturase: P0Y56_06700.
(11) all-trans-zeta-Carotene => all-trans-Neurosporene. all-trans-zeta-Carotene + Reduced acceptor + Oxygen <=> all-trans-Neurosporene + 2 H2O + Acceptor (R04798, EC 1.3.99.26, 1.3.99.28, 1.3.99.31). Catalysed by phytoene desaturase: P0Y56_06700.
(12) all-trans-Neurosporene => Lycopene. all-trans-Neurosporene + Reduced acceptor + Oxygen <=> Lycopene + Acceptor + 2 H2O (R04800, EC 1.3.99.26, 1.3.99.31). Catalysed by phytoene desaturase: P0Y56_06700.

[Reaction sequence 2]
(1) Lycopene <=> gamma-Carotene (R05341, EC 5.5.1.19). Catalysed by lycopene beta-cyclase: crtY (P0Y56_06695).
(2) gamma-Carotene <=> beta-Carotene (R03824, EC 5.5.1.19). Catalysed by lycopene beta-cyclase: crtY.
(3) beta-Carotene => beta-Cryptoxanthin. beta-Carotene + 2 Reduced ferredoxin + H+ + Oxygen <=> beta-Cryptoxanthin + 2 Oxidized ferredoxin + H2O (R07558, EC 1.14.15.24). Catalysed by beta-carotene 3-hydroxylase: P0Y56_14355.
(4) beta-Cryptoxanthin => Zeaxanthin. beta-Cryptoxanthin + 2 Reduced ferredoxin + H+ + Oxygen <=> Zeaxanthin + 2 Oxidized ferredoxin + H2O (R07559, EC 1.14.15.24). Catalysed by beta-carotene 3-hydroxylase: P0Y56_14355.

[Reaction sequence 3 (genes listed for only part of it)]
(1) Lycopene => delta-Carotene. Reaction R06963. No gene is listed for this step.
(2) delta-Carotene <=> alpha-Carotene (R06962, EC 5.5.1.19). Catalysed by lycopene beta-cyclase: crtY.
(3) alpha-Carotene => Zeinoxanthin. alpha-Carotene + 2 Reduced ferredoxin + H+ + Oxygen <=> Zeinoxanthin + 2 Oxidized ferredoxin + H2O (R07530, EC 1.14.15.24). Catalysed by beta-carotene 3-hydroxylase: P0Y56_14355.
(4) Zeinoxanthin => Lutein. Reaction R07531. No gene is listed for this step.

[Further reactions]
Canthaxanthin => Phoenicoxanthin. Canthaxanthin + 2 Reduced ferredoxin + H+ + Oxygen <=> Phoenicoxanthin + 2 Oxidized ferredoxin + H2O (R07568, EC 1.14.15.24). Catalysed by beta-carotene 3-hydroxylase: P0Y56_14355.
Phoenicoxanthin => Astaxanthin. Phoenicoxanthin + 2 Reduced ferredoxin + H+ + Oxygen <=> Astaxanthin + 2 Oxidized ferredoxin + H2O (R07572, EC 1.14.15.24). Catalysed by beta-carotene 3-hydroxylase: P0Y56_14355.
Prephytoene diphosphate => 15-cis-Phytoene. Prephytoene diphosphate <=> all-trans-Phytoene + Diphosphate (R07270, EC 2.5.1.32). Catalysed by 15-cis-phytoene synthase: P0Y56_06715.
all-trans-Neurosporene <=> beta-Zeacarotene (R04801, EC 5.5.1.19). Catalysed by lycopene beta-cyclase: crtY.
beta-Zeacarotene <=> 7,8-Dihydro-beta-carotene (R07856, EC 5.5.1.19). Catalysed by lycopene beta-cyclase: crtY.
alpha-Cryptoxanthin => Lutein. alpha-Cryptoxanthin + 2 Reduced ferredoxin + H+ + Oxygen <=> Lutein + 2 Oxidized ferredoxin + H2O (R07851, EC 1.14.15.24). Catalysed by beta-carotene 3-hydroxylase: P0Y56_14355.
Echinenone => 3'-Hydroxyechinenone. Echinenone + 2 Reduced ferredoxin + H+ + Oxygen <=> 3'-Hydroxyechinenone + 2 Oxidized ferredoxin + H2O (R07561, EC 1.14.15.24). Catalysed by beta-carotene 3-hydroxylase: P0Y56_14355.
3'-Hydroxyechinenone => Adonixanthin. 3'-Hydroxyechinenone + 2 Reduced ferredoxin + H+ + Oxygen <=> Adonixanthin + 2 Oxidized ferredoxin + H2O (R07569, EC 1.14.15.24). Catalysed by beta-carotene 3-hydroxylase: P0Y56_14355.
Echinenone => 3-Hydroxyechinenone. Echinenone + 2 Reduced ferredoxin + H+ + Oxygen <=> 3-Hydroxyechinenone + 2 Oxidized ferredoxin + H2O (R07562, EC 1.14.15.24). Catalysed by beta-carotene 3-hydroxylase: P0Y56_14355.
3-Hydroxyechinenone => Adonixanthin. 3-Hydroxyechinenone + 2 Reduced ferredoxin + H+ + Oxygen <=> Adonixanthin + 2 Oxidized ferredoxin + H2O (R07570, EC 1.14.15.24). Catalysed by beta-carotene 3-hydroxylase: P0Y56_14355.

This pathway is Carotenoid biosynthesis - Candidatus Andeanibacterium colombiense.
KEGG pathway acob00906
Class: Metabolism > Metabolism of terpenoids and polyketides

[Modules complete in this genome]
Lycopene biosynthesis, geranylgeranyl-PP => lycopene (M00097)
Zeaxanthin biosynthesis, lycopene => beta-carotene => zeaxanthin (M01045)
